A KEGG organism pathway
Organism: Geobacter metallireducens (Prokaryotes > Bacteria > Thermodesulfobacteriota > Geobacter)
Genes are placed on KEGG's reference pathway by orthology. The organism may not use every step.

Genes
* icd (Gmet_1359): isocitrate dehydrogenase, NADP-dependent [K00031; EC 1.1.1.42]
* Gmet_3293: 3-hydroxy-3-methylglutaryl-CoA lyase [K01640; EC 4.1.3.4]
* Gmet_1711: acyl-CoA--carboxylate coenzyme A transferase, family III [K01796; EC 5.1.99.4]
* Gmet_1469: acyl-CoA synthetase, AMP-forming [K01897; EC 6.2.1.3]
* Gmet_1613: acyl-(acyl carrier protein) ligase, acyl carrier, [acyl-]glycerolphosphate acyltransferase fusion protein [K01897; EC 6.2.1.3]
* Gmet_2229: acyl-CoA synthetase, AMP-forming [K01897; EC 6.2.1.3]
* Gmet_2246: acyl-CoA synthetase, AMP-forming [K01897; EC 6.2.1.3]
* nudC (Gmet_0714): NADH pyrophosphatase [K03426; EC 3.6.1.22]
* sodA (Gmet_2410): superoxide dismutase, iron/manganese-containing [K04564; EC 1.15.1.1]

The pathway described above: Peroxisome - Geobacter metallireducens
KEGG pathway gme04146
Class: Cellular Processes > Transport and catabolism

Peroxisomes are essential organelles that play a key role in redox signalling and lipid homeostasis. They contribute to many crucial metabolic processes such as fatty acid oxidation, biosynthesis of ether lipids and free radical detoxification. The biogenesis of peroxisomes starts with the early peroxins PEX3, PEX16 and PEX19 and proceeds via several steps. The import of membrane proteins into peroxisomes needs PEX19 for recognition, targeting and insertion via docking at PEX3. Matrix proteins in the cytosol are recognized by peroxisomal targeting signals (PTS) and transported to the docking complex at the peroxisomal membrane. Peroxisomes' deficiencies lead to severe and often fatal inherited peroxisomal disorders (PD). PDs are usually classified in two groups. The first group is disorders of peroxisome biogenesis which include Zellweger syndrome, and the second group is single peroxisomal enzyme deficiencies.
